1307443.5 (emmamglass/ProbioticsAndWomensHealth), a genome-scale metabolic model of Fusobacterium hwasookii ChDC F206: subsystems with one or two reactions
The model file names no subsystems; reactions are grouped by the subsystem or pathway that their identifiers have in BiGG, VMH, KEGG or MetaCyc, so a group may be only a fragment of its pathway.
The model names genes by KEGG entries, such as fhw:RN87_05095. These are probably homologs, not this organism's own genes.

D-Alanine metabolism
1. ALAR, EC 5.1.1.1
   L-Alanine <=> D-Alanine  (cytosol)
   Genes: fhw:RN87_05095 or fhw:RN87_05475
2. ALAALAr, EC 6.3.2.4
   ATP + 2 D-Alanine => ADP + Phosphate + H+ + Ala-Ala  (cytosol)
   Genes: fhw:RN87_04515

Pentose and glucuronate interconversions
1. GALU, EC 2.7.7.9
   UTP + Glucose-1-phosphate <=> PPi + UDP-glucose  (cytosol)
   Genes: fhw:RN87_09650
2. 2,5-dioxopentanoate:NADP+ 5-oxidoreductase, EC 1.2.1.26, 1.2.1.3
   2,5-Dioxopentanoate + H2O + NADP <=> NADPH + 2-Oxoglutarate + 2 H+  (cytosol)
   Genes: fhw:RN87_05310

citrate lyase activation
1. Atp:3'-Dephospho-Coa 5-Triphosphoribosyltransferase, EC 2.4.2.52, 2.7.8.25
   Dephospho-CoA + ATP <=> 2'-(5''-triphosphoribosyl)-3'-dephospho-CoA + Adenine  (cytosol)
   Genes: cso:CLS_26930 or fhw:RN87_04865 or auh:AWM75_07060

Biosynthesis of ansamycins
1. 1-deoxy-1-imino-D-erythrose 4-phosphate synthase, EC 2.2.1.1
   Aminofructose 6-phosphate + ribose-5-phosphate <=> Iminoerythrose 4-phosphate + Sedoheptulose7-phosphate  (cytosol)
   Genes: fhw:RN87_10160 or fhw:RN87_10165

Carbon fixation in photosynthetic organisms
1. Transketolase, Putative, EC 2.2.1.1
   D-fructose-6-phosphate + Glyceraldehyde3-phosphate <=> D-Erythrose4-phosphate + D-Xylulose5-phosphate  (cytosol)
   Genes: fhw:RN87_10160 or fhw:RN87_10165
2. Sedoheptulose 1,7-Bisphosphate D-Glyceraldehyde-3-Phosphate-Lyase, EC 4.1.2.-, 4.1.2.13
   Glycerone-phosphate + D-Erythrose4-phosphate <=> Sedoheptulose 1,7-bisphosphate  (cytosol)
   Genes: fhw:RN87_10330

cyanate degradation
1. Carbonic acid hydro-lyase, EC 4.2.1.1
   H2CO3 + H+ <=> H2O + CO2  (cytosol)
   Genes: mei:Msip34_0490

N-Glycan biosynthesis
1. GDPmannose:dolichyl-phosphate O-beta-D-mannosyltransferase, EC 2.4.1.83
   GDP-mannose + Dolichyl phosphate + H+ <=> Dolichyl phosphate D-mannose + GDP  (cytosol)
   Genes: fnu:FN1094

Kdo transfer to lipid IVA III (Chlamydia)
1. Cmp-3-Deoxy-D-Manno-Oct-2-Ulosonate:(Kdo)2-Lipid Iva 3-Deoxy-D-Manno-Oct-2-Ulosonate Transferase [(2->8) Glycosidic Bond-Forming], EC 2.4.99.14
   CMP-KDO + kdo2-lipid iva <=> Kdo3-lipid IVA + CMP + H+  (cytosol)
   Genes: hhl:Halha_2401 or hor:Hore_18890 or aace:A0U92_05830 or vai:BU251_00985

glycerol degradation V
1. Phosphoenolpyruvate:glycerone phosphotransferase, EC 2.7.1.121
   Glycerone + Phosphoenolpyruvate => Pyruvate + Glycerone-phosphate  (cytosol)
   Genes: fhw:RN87_00260 or aja:AJAP_06325 or serm:CLM71_17180 or cug:C1N91_08300 or fhw:RN87_00270 or fhw:RN87_00265

Taurine and hypotaurine metabolism
1. Acetyl-Coa:Phosphate Acetyltransferase, EC 2.3.1.8
   Phosphate + Acetyl-CoA <=> Acetylphosphate + CoA  (cytosol)
   Genes: rtg:NCTC13098_06494 or fhw:RN87_00225 or fhw:RN87_08940
2. Acetate Kinase (Ec:2.7.2.1), EC 2.7.2.15
   ATP + Acetate <=> ADP + Acetylphosphate  (cytosol)
   Genes: fhw:RN87_08930

molybdenum cofactor biosynthesis
1. Adenylyl-Molybdopterin:Molybdate Molybdate Transferase (Amp-Forming), EC 2.10.1.1
   Molybdate + 5'-O-{[({[(5aR,8R,9aR)-2-amino-4-oxo-6-sulfanyl-7-sulfido-3,5,5a,8,9a,10-hexahydro-4H-pyrano[3,2-g]pteridin-8-yl]methoxy}phosphinato)oxy]phosphinato}adenosine + H+ <=> Mo-molybdopterin + H2O + AMP  (cytosol)
   Genes: iva:Isova_2221 or aai:AARI_04680

Butirosin and neomycin biosynthesis
1. FMNH2:NAD+ oxidoreductase, EC 1.5.1.-, 1.5.1.29, 1.5.1.39
   FMNH2 + NAD <=> NADH + FMN + H+  (cytosol)
   Genes: dho:Dia5BBH33_16730 or bco:Bcell_0803
2. FMN reductase, EC 1.5.1.-, 1.5.1.29, 1.5.1.38
   NADPH + FMN + H+ <=> NADP + FMNH2  (cytosol)
   Genes: dho:Dia5BBH33_16730 or ter:Tery_3252 or bco:Bcell_0803

trehalose degradation I (low osmolarity)
1. R06113, EC 3.2.1.122, 3.2.1.93
   H2O + Trehalose 6-phosphate <=> beta-D-Glucose + beta-D-Glucose 6-phosphate  (cytosol)
   Genes: elp:P12B_c3817

Biosynthesis of unsaturated fatty acids
1. rxn07573, EC 1.1.1.-
   3-Oxostearoyl-CoA + NADPH + H+ <=> 3-Hydroxystearoyl-CoA + NADP  (cytosol)
   Genes: fhw:RN87_05490 or asac:ATHSA_1478 or cyp:PCC8801_2383

Aminoacyl-tRNA biosynthesis
1. Glu-Trna(Gln):L-Glutamine Amido-Ligase(Adp-Forming), EC 6.3.5.7
   Glu-tRNA(Gln) + H2O + ATP + L-Glutamine <=> Gln-tRNA(Gln) + ADP + Phosphate + L-Glutamate + H+  (cytosol)
   Genes: ere:EUBREC_1168 or fhw:RN87_07045 or fhw:RN87_07040 or fhw:RN87_07035
2. Asp-tRNA(Asn):L-glutamine amido-ligase (ADP-forming), EC 6.3.5.6
   Asn-tRNA(Asn) + ADP + Phosphate + L-Glutamate + 2 H+ <=> Asp-tRNA(Asn) + H2O + ATP + L-Glutamine  (cytosol)
   Genes: ere:EUBREC_1168 or fhw:RN87_07045 or fhw:RN87_07040 or fhw:RN87_07035

Caprolactam degradation
1. N-cyclohexylformamide hydro-lyase, EC 4.2.1.103
   N-Cyclohexylformamide + H+ <=> Cyclohexyl isocyanide + H2O  (cytosol)
   Genes: laj:A0128_15935 or aalg:AREALGSMS7_03657
2. epsilon-Caprolactone lactonohydrolase, EC 3.1.1.-, 3.1.1.17
   2-Oxepanone + H2O => 6-Hydroxyhexanoate + H+  (cytosol)
   Genes: psl:Psta_4204

superpathway of seleno-compound metabolism
1. O3-Acetyl-L-serine acetate-lyase (adding hydrogen sulfide), EC 2.5.1.47
   O-Acetyl-L-serine + Selenide <=> Acetate + Selenocysteine  (cytosol)
   Genes: fhw:RN87_09400 or fhw:RN87_08290 or fhw:RN87_04200

Fatty acid elongation
1. Acetyl-Coa C-Acyltransferase, Putative / 3-Ketoacyl-Coa Thiolase, Putative, EC 2.3.1.16, 2.3.1.9
   Acetyl-CoA + Butyryl-CoA <=> 3-Oxohexanoyl-CoA + CoA  (cytosol)
   Genes: fhw:RN87_05495

Phenylpropanoid biosynthesis
1. S-Adenosyl-L-Methionine:Caffeoyl-Coa 3-O-Methyltransferase, EC 2.1.1.104
   5-Hydroxyferuloyl-CoA + S-Adenosyl-L-methionine <=> Sinapoyl-CoA + S-Adenosyl-homocysteine + H+  (cytosol)
   Genes: fnu:FN0314

Phosphonate and phosphinate metabolism
1. (2-Aminoethyl)phosphonate:pyruvate aminotransferase, EC 2.6.1.37
   Ciliatine + Pyruvate <=> Phosphonoacetaldehyde + L-Alanine  (cytosol)
   Genes: sbk:SHEWBE_2475 or ppy:PPE_04393

Xylene degradation
1. Propanal:Nad+ Oxidoreductase (Coa-Acylating), EC 1.2.1.-, 1.2.1.87
   NAD + CoA + Propanal <=> NADH + H+ + Propionyl-CoA  (cytosol)
   Genes: fhw:RN87_00245

Sphingolipid metabolism
1. UDPglucose:N-acylsphingosine D-glucosyltransferase, EC 2.4.1.80
   Ceramide + UDP-glucose <=> Glucocerebroside + UDP  (cytosol)
   Genes: fhw:RN87_00285
2. Sulfatide sulfohydrolase, EC 3.1.6.1, 3.1.6.8
   Sulfatide + H2O <=> Cerebroside + Sulfate + H+  (cytosol)
   Genes: vir:X953_15095

Penicillin and cephalosporin biosynthesis
1. Cephalosporin-C acetylhdrolase, EC 3.1.1.41
   Cephalosporin C + H2O <=> Deacetylcephalosporin C + Acetate + H+  (cytosol)
   Genes: bae:BATR1942_20230

superpathway of (Kdo)2-lipid A biosynthesis
1. D-Arabinose-5-Phosphate Aldose-Ketose-Isomerase, EC 5.3.1.13
   D-Ribulose5-phosphate <=> D-Arabinose5-phosphate  (cytosol)
   Genes: fhw:RN87_07740

acetyl-CoA fermentation to butanoate II
1. (S)-3-Hydroxybutanoyl-CoA:NADP+ oxidoreductase, EC 1.1.1.157, 1.1.1.36
   3-Hydroxybutanoyl-CoA + NADP <=> NADPH + H+ + Acetoacetyl-CoA  (cytosol)
   Genes: fhw:RN87_08035

Carotenoid biosynthesis
1. Zeaxanthin Glucosyltransferase, EC 2.4.1.276
   Zeaxanthin + 2 UDP-glucose <=> Zeaxanthin diglucoside + 2 UDP  (cytosol)
   Genes: jda:BW727_101970
2. Lycopene Beta-Cyclase, EC 5.5.1.19
   Lycopene => gamma-Carotene  (cytosol)
   Genes: ava:Ava_4521

Steroid degradation
1. Cholesterol:Nad+ 3-Oxidoreductase, EC 1.1.1.145, 5.3.3.1
   Cholesterol + NAD <=> Cholestenone + NADH + H+  (cytosol)
   Genes: kbs:EPA93_33540

Toluene degradation
1. 4-Methylmuconolactone lyase (decyclizing), EC 5.5.1.1, 5.5.1.7
   4-Methylmuconolactone => H+ + 3-Methyl-cis,cis-muconate  (cytosol)
   Genes: rer:RER_54220
2. muconate cycloisomerase, EC 5.5.1.1
   3-Methyl-cis,cis-muconate + H+ <=> 3-Methylmuconolactone  (cytosol)
   Genes: rer:RER_54220

Fluorobenzoate degradation
1. 4-fluoromuconolactone lyase (decyclizing), EC 5.5.1.1
   4-Fluoromuconolactone => 3-Fluoro-cis,cis-muconate + H+  (cytosol)
   Genes: rer:RER_54220

C5-Branched dibasic acid metabolism
1. L-threo-3-Methylaspartate carboxy-aminomethylmutase, EC 5.4.99.1
   L-threo-3-Methylaspartate <=> L-Glutamate  (cytosol)
   Genes: fhw:RN87_00340 or fhw:RN87_00330

Styrene degradation
1. Acrylamidase, EC 3.5.1.4
   Acrylamide + H2O => Acrylate + NH3  (cytosol)
   Genes: lagg:B0E33_10030 or vei:Veis_0353
2. rxn03799, EC 2.8.3.12
   Acetyl-CoA + Acrylate <=> Acetate + Acrylyl-CoA  (cytosol)
   Genes: fhw:RN87_11205 or fhw:RN87_11200

Carbon fixation pathways in prokaryotes
1. Nadh-Dependent Fumarate Reductase, EC 1.3.1.6
   NAD + Succinate <=> NADH + H+ + Fumarate  (cytosol)
   Genes: aae:aq_835

Steroid hormone biosynthesis
1. Estrone 3-sulfate sulfohydrolase, EC 3.1.6.1, 3.1.6.2
   Estrone 3-sulfate + H2O => Estrone + Sulfate + H+  (cytosol)
   Genes: vir:X953_15095

sedoheptulose bisphosphate bypass
1. ATP:Sedoheptulose 7-phosphate 1-phosphotransferase, EC 2.7.1.11
   ATP + Sedoheptulose7-phosphate <=> ADP + H+ + Sedoheptulose 1,7-bisphosphate  (cytosol)

L-methionine biosynthesis IV (archaea)
1. rxn41427_c, EC 2.8.1.m
   2 Reduced-ferredoxins + 3 H+ + H2S + L-Aspartate4-semialdehyde <=> 2 Oxidized-ferredoxins + H2O + Homocysteine  (cytosol)

2-amino-3-carboxymuconate semialdehyde degradation to glutaryl-CoA
1. rxn44063_c
   NAD + 2-Oxoadipate <=> (3E)-2-oxohex-3-enedioate + NADH + H+  (cytosol)

orthanilate degradation
1. RXN-13120
   (2Z,4E)-2-hydroxyhexa-2,4-dienedioate <=> (3E)-2-oxohex-3-enedioate  (cytosol)

nitrite-dependent anaerobic methane oxidation
1. R09996
   2 NO <=> O2 + N2  (cytosol)

nitrogen fixation I (ferredoxin)
1. NITROGENASE-RXN, EC 1.18.6.1
   16 H2O + 16 ATP + N2 + 8 Reduced-ferredoxins <=> 16 ADP + 16 Phosphate + 2 NH3 + 6 H+ + H2 + 8 Oxidized-ferredoxins  (cytosol)

L-leucine degradation I
1. 2Keto-4Methyl-Pentanoate-Dehydrog-Rxn.M, EC 1.2.1.25
   NAD + CoA + 4MOP <=> NADH + CO2 + Isovaleryl-CoA  (cytosol)

nitrogen fixation II (flavodoxin)
1. Reduced Flavodoxin:Dinitrogen Oxidoreductase (Atp-Hydrolysing), EC 1.19.6.1
   6 Reduced-flavodoxins + H2O + ATP + 7 H+ + N2 <=> 6 Oxidized-flavodoxins + ADP + Phosphate + 2 NH3  (cytosol)

rubber biosynthesis
1. Farnesyl Diphosphate:Isopentenyl Diphosphate Farnesyl Cistransferase, EC 2.5.1.-
   Isopentenyldiphosphate + Farnesyldiphosphate => trans,trans,cis-Geranylgeranyl diphosphate + PPi + H+  (cytosol)

L-lysine fermentation to acetate and butanoate
1. R125-RXN, EC 2.3.1.247
   Acetyl-CoA + (S)-5-Amino-3-oxohexanoate <=> 3-Aminobutanoyl-CoA + Acetoacetate  (cytosol)

9-decynoate biosynthesis
1. acyl-[acyl-carrier-protein] synthetase  (n-C10:0), EC 6.2.1.20
   Decanoate + ATP + ACP <=> PPi + AMP + H+ + Decanoyl-ACP  (cytosol)

poly(ribitol phosphate) wall teichoic acid biosynthesis I (B. subtilis)
1. Udp-N-Acetyl-D-Mannosamine:N-Acetyl-Beta-D-Glucosaminyldiphosphoundecaprenol Beta-1,4-N-Acetylmannosaminyltransferase, EC 2.4.1.187
   Undecaprenyl diphospho N-acetyl-glucosamine + UDP-N-acetyl-D-mannosamine <=> N-Acetyl-beta-D-mannosaminyl-1,4-N-acetyl-D- glucosaminyldiphosphoundecaprenol + UDP  (cytosol)

pyoverdine I biosynthesis
1. RXN-11126
   2 N5-formyl-N5-hydroxy-L-ornithine + L-2,4-Diaminobutyrate + L-Glutamate + L-Lysine + L-Arginine + 2 L-Serine + L-Tyrosine + 2 L-Threonine <=> ferribactin + 12 H2O  (cytosol)
2. rxn42091_c
   11 ATP + L-Glutamate + L-Lysine + L-Arginine + 2 L-Serine + L-Tyrosine + 2 L-Threonine + L-2,4-Diaminobutyrate + 2 N5-formyl-N5-hydroxy-L-ornithine <=> H2O + 11 PPi + 11 AMP + 22 H+ + ferribactin  (cytosol)

nitrate reduction I (denitrification)
1. nitrate transport in via nitrite antiport
   Nitrate [extracellular] + Nitrite [extracellular] <=> Nitrate [cytosol] + Nitrite [cytosol]

4-aminophenol degradation
1. benzene-1,4-diol synthase, EC 3.5.4.-
   p-Aminophenol + H2O + H+ <=> Quinol + NH3  (cytosol)

TCA cycle VII (acetate-producers)
1. Fad-Dependent Malate Dehydrogenase, EC 1.1.5.4, 1.1.99.16
   L-Malate + Ubiquinone-8 => Oxaloacetate + Ubiquinol-8  (cytosol)

assimilatory sulfate reduction III
1. Adenylyl-Sulfate Reductase (Thioredoxin), EC 1.8.4.10
   Ox-Thioredoxin + AMP + H+ + Sulfite <=> Red-Thioredoxin + APS  (cytosol)

toluene degradation IV (aerobic) (via catechol)
1. rxn40789_c, EC 1.2.1.85
   H2O + NAD + 2-Hydroxymuconic semialdehyde <=> NADH + 2 H+ + (2Z,4E)-2-hydroxyhexa-2,4-dienedioate  (cytosol)

iron reduction and absorption
1. RXN-9458.ce
   2 Fe2+ [extracellular] <=> 2 Fe2+ [cytosol]

L-lysine degradation XI (mammalian)
1. L-Alpha-Aminoadipate Delta-Semialdehyde:Nad+ Oxidoreductase, EC 1.2.1.31
   Allysine + H2O + NAD(P)+ <=> 2 H+ + L-2-Aminoadipate + NADH-P-OR-NOP  (cytosol)

enterobacterial common antigen biosynthesis
1. Udp-N-Acetyl-D-Glucosamine:Undecaprenyl-Phosphate N-Acetyl-D-Glucosamine Phosphotransferase, EC 2.7.8.33
   UDP-N-acetylglucosamine + Undecaprenylphosphate <=> UMP + Undecaprenyl diphospho N-acetyl-glucosamine  (cytosol)

purine nucleobases degradation I (anaerobic)
1. rxn47906_c, EC 1.21.4.2
   H2O + NH3 + Acetylphosphate + Ox-Thioredoxin <=> Phosphate + Glycine + H+ + Red-Thioredoxin  (cytosol)

L-lysine degradation VI
1. L-Lysine:2-Oxoglutarate 6-Aminotransferase
   2-Oxoglutarate + L-Lysine <=> L-Glutamate + Allysine  (cytosol)

nitrate reduction V (assimilatory)
1. Nitrite reductase (NAD(P)H), EC 1.7.1.4
   4 H+ + Nitrite + 3 NADH-P-OR-NOP <=> 2 H2O + NH3 + 3 NAD(P)+  (cytosol)

mevalonate pathway II (archaea)
1. phosphomevalonate decarboxylase
   5-phosphomevalonate + H+ => H2O + CO2 + Isopentenyl phosphate  (cytosol)

pyrimidine deoxyribonucleotides de novo biosynthesis II
1. RXN0-723
   CTP + 2 H+ + Reduced-flavodoxins <=> dCTP + H2O + Oxidized-flavodoxins  (cytosol)

L-lysine biosynthesis I
1. L-Aspartate-4-Semialdehyde Hydro-Lyase (Adding Pyruvate And Cyclizing), EC 4.2.1.52
   Pyruvate + L-Aspartate4-semialdehyde => Dihydrodipicolinate + 2 H2O + H+  (cytosol)

hydrogen production I
1. bifurcating [FeFe] hydrogenase, EC 1.12.1.4
   NAD + 2 H2 + 2 Oxidized-ferredoxins <=> NADH + 3 H+ + 2 Reduced-ferredoxins  (cytosol)